Clusters of the STRING functional association network
Organism: Ornithorhynchus anatinus

Galanin receptor activity: F7C5A1_ORNAN, GALR1, GALR2, F7GE86_ORNAN, GAL
Mixed, incl. tRNA splicing, via endonucleolytic cleavage and ligation, and SMN complex: KHSRP, TSEN54, F6VU38_ORNAN, ZBTB8OS, F7ELP1_ORNAN, F7ELN6_ORNAN, SMN1, WDR77, GEMIN8, COPRS, F7B159_ORNAN, DDX20, NES, GEMIN5, DDX1, RTCB, F6W425_ORNAN, APOBR, F6WJT0_ORNAN, F7EDQ4_ORNAN, GEMIN7, LOC100090361, CLNS1A, GEMIN4, TRPT1, ANGEL1, TSEN2, TOE1, FAM98A, RTRAF, GEMIN2, TSEN34, C2orf49, PARN, F7F6C9_ORNAN, F6RYP9_ORNAN, TGS1, SPATA6L, F6YWY8_ORNAN, K7E7Q9_ORNAN, K7E913_ORNAN, TOE1-2, IQCN, K7EHS0_ORNAN
Mixed, incl. SMN complex, and KSRP (KHSRP) binds and destabilizes mRNA: KHSRP, F7ELP1_ORNAN, F7ELN6_ORNAN, SMN1, WDR77, GEMIN8, COPRS, F7B159_ORNAN, DDX20, NES, GEMIN5, F6W425_ORNAN, APOBR, F6WJT0_ORNAN, F7EDQ4_ORNAN, GEMIN7, LOC100090361, CLNS1A, GEMIN4, ANGEL1, TOE1, GEMIN2, PARN, F7F6C9_ORNAN, TGS1, SPATA6L, F6YWY8_ORNAN, K7E7Q9_ORNAN, TOE1-2, IQCN
Mixed, incl. SMN complex, and Methylosome: F7ELP1_ORNAN, F7ELN6_ORNAN, SMN1, WDR77, GEMIN8, COPRS, F7B159_ORNAN, DDX20, NES, GEMIN5, F6W425_ORNAN, APOBR, F6WJT0_ORNAN, F7EDQ4_ORNAN, GEMIN7, LOC100090361, CLNS1A, GEMIN4, GEMIN2, F7F6C9_ORNAN, TGS1, SPATA6L, F6YWY8_ORNAN, IQCN
Class B/2 (Secretin family receptors), and Melanocortin receptor binding: F6Y159_ORNAN, RAMP3, LEPR, CGA, LEP, MC4R, PTHLH, CRH, MC5R, RAMP1, AGRP, VIP, TSHB, F7CI36_ORNAN, VIPR2, F7AYP8_ORNAN, FAP, F6WGS8_ORNAN, F6WBC6_ORNAN, F7EPU8_ORNAN, F7EXI2_ORNAN, F7G3N2_ORNAN, F6XH60_ORNAN, MC3R, HTR4, TSHR, CALCA, MC2R, GLP1R, F7DV77_ORNAN, F7GB04_ORNAN, IDE, F7G244_ORNAN, F7EUU1_ORNAN, F7EU19_ORNAN, F7G721_ORNAN, F7G073_ORNAN, IAPP, K7E7M3_ORNAN, MRAP2, ENSOANP00000030659, CRHBP, K7ECM0_ORNAN, PTH2R, SCTR, VIPR1, GCGR, CALCR
Class B/2 (Secretin family receptors): F6Y159_ORNAN, RAMP3, PTHLH, CRH, RAMP1, F7CI36_ORNAN, F7AYP8_ORNAN, FAP, F6WGS8_ORNAN, F6WBC6_ORNAN, F7EXI2_ORNAN, F7G3N2_ORNAN, CALCA, GLP1R, F7DV77_ORNAN, IDE, F7G244_ORNAN, F7EUU1_ORNAN, F7G721_ORNAN, F7G073_ORNAN, IAPP, K7E7M3_ORNAN, ENSOANP00000030659, CRHBP, K7ECM0_ORNAN, PTH2R, SCTR, GCGR, CALCR
Calcitonin-like ligand receptors, and Glucagon-type ligand receptors: RAMP3, RAMP1, F7CI36_ORNAN, F7AYP8_ORNAN, FAP, F6WGS8_ORNAN, F6WBC6_ORNAN, CALCA, GLP1R, F7DV77_ORNAN, IDE, F7G244_ORNAN, F7EUU1_ORNAN, F7G721_ORNAN, F7G073_ORNAN, IAPP, ENSOANP00000030659, K7ECM0_ORNAN, SCTR, GCGR, CALCR
Calcitonin-like ligand receptors, and Vasoactive intestinal polypeptide receptor activity: RAMP3, RAMP1, F7CI36_ORNAN, F6WGS8_ORNAN, F6WBC6_ORNAN, CALCA, F7DV77_ORNAN, F7EUU1_ORNAN, F7G721_ORNAN, IAPP, ENSOANP00000030659, SCTR, CALCR
Calcitonin-like ligand receptors: RAMP3, RAMP1, F7CI36_ORNAN, CALCA, F7G721_ORNAN, IAPP, CALCR
Glucagon-type ligand receptors, and Calcitonin: F7AYP8_ORNAN, FAP, GLP1R, IDE, F7G244_ORNAN, F7G073_ORNAN, GCGR
Parathyroid hormone receptor activity, and Regulation of corticotropin secretion: F6Y159_ORNAN, PTHLH, CRH, F7EXI2_ORNAN, F7G3N2_ORNAN, K7E7M3_ORNAN, CRHBP, PTH2R
SMN complex, and Histone H4-R3 methylation: SMN1, WDR77, GEMIN8, COPRS, DDX20, NES, GEMIN5, F7EDQ4_ORNAN, GEMIN7, CLNS1A, GEMIN4, GEMIN2, F7F6C9_ORNAN, TGS1, SPATA6L
Mixed, incl. Melanocortin receptor binding, and Melanocortin/ACTH receptor: LEPR, CGA, LEP, MC4R, MC5R, AGRP, VIP, TSHB, VIPR2, F7EPU8_ORNAN, MC3R, HTR4, TSHR, MC2R, F7GB04_ORNAN, MRAP2, VIPR1
Melanocortin receptor binding, and Melanocortin/ACTH receptor: MC5R, F7EPU8_ORNAN, MC3R, MC2R, F7GB04_ORNAN, MRAP2
SMN complex: SMN1, GEMIN8, DDX20, GEMIN5, GEMIN7, GEMIN4, GEMIN2, F7F6C9_ORNAN, TGS1, SPATA6L
Mixed, incl. Hormone, and Prolactin secretion: CGA, VIP, TSHB, VIPR2, HTR4, TSHR, VIPR1
Serotonin receptors: F6YGB1_ORNAN, HTR2B, F7BTB1_ORNAN, F7C1J6_ORNAN, HTR2A
SMN complex: SMN1, DDX20, GEMIN5, GEMIN4, GEMIN2
Mixed, incl. Opsins, and RD3 protein: RD3L, RRH, OPN5, MNT, F6S1D2_ORNAN, F6SHJ1_ORNAN, OPN1LW, RGR, GPR139, OPN4, DOC2B, LRIT3
Mixed, incl. G protein-coupled photoreceptor activity, and RD3 protein: RD3L, RRH, F6S1D2_ORNAN, F6SHJ1_ORNAN, GPR139, OPN4, LRIT3
Opsins, and Spontaneous neurotransmitter secretion: OPN5, MNT, OPN1LW, RGR, DOC2B
Mixed, incl. Positive regulation of cytosolic calcium ion concentration involved in phospholipase C-activating G protein-coupled signaling pathway, and Melatonin receptor family: GPR3, F6SN29_ORNAN, F6SMS8_ORNAN, GPR174, GPR18, CNR2, F7CXZ8_ORNAN, GPR132, LOC103171130, GPR12, GPR50, GPR65, GPR55, MTNR1A, PTAFR, F6VN54_ORNAN, F7G0T0_ORNAN, K7EGY7_ORNAN
Positive regulation of cytosolic calcium ion concentration involved in phospholipase C-activating G protein-coupled signaling pathway, and Melatonin receptor family: GPR3, F6SN29_ORNAN, F6SMS8_ORNAN, GPR18, CNR2, F7CXZ8_ORNAN, GPR50, GPR55, MTNR1A, F6VN54_ORNAN, K7EGY7_ORNAN
Mixed, incl. Alpha-beta intraepithelial T cell differentiation, and G-protein coupled receptor 183-like: GPR3, GPR18, CNR2, F7CXZ8_ORNAN, GPR55, F6VN54_ORNAN
Mixed, incl. G protein-coupled receptor 3/6/12 orphan, and Platelet activating factor receptor activity: GPR132, GPR12, GPR65, PTAFR, F7G0T0_ORNAN
Olfactory transduction: OR51E1, LOC100074694, LOC100682251, F7DZT3_ORNAN, LOC100079909, LOC100085412, F7AXK3_ORNAN, LOC100091337, LOC100089146, GRK2, OR4B1, OR4C12, LOC114810000, F7G4B3_ORNAN, LOC100087008, LOC100681852, F7B666_ORNAN, F6UCG1_ORNAN, OR52D1, LOC100086493, LOC100089750, CSNK1G1, LOC100090511, F6Q9U6_ORNAN, LOC100680588, LOC100087252, LOC100078208, F6YEE6_ORNAN, F7G2S8_ORNAN, LOC100074651, F6YBW6_ORNAN, F6R4T6_ORNAN, F6Z0C1_ORNAN, LOC100078416, K7E8U6_ORNAN, K7E9M4_ORNAN
Olfactory transduction: OR51E1, LOC100074694, LOC100682251, F7DZT3_ORNAN, LOC100079909, LOC100085412, LOC100091337, LOC100089146, GRK2, OR4B1, OR4C12, F7G4B3_ORNAN, LOC100681852, F7B666_ORNAN, OR52D1, LOC100089750, CSNK1G1, LOC100090511, F6Q9U6_ORNAN, LOC100680588, LOC100087252, LOC100078208, F6YEE6_ORNAN, F7G2S8_ORNAN, LOC100074651, F6YBW6_ORNAN, F6R4T6_ORNAN, F6Z0C1_ORNAN, LOC100078416, K7E8U6_ORNAN, K7E9M4_ORNAN
Olfactory transduction: OR51E1, LOC100074694, LOC100682251, F7DZT3_ORNAN, LOC100085412, LOC100091337, LOC100089146, GRK2, OR4B1, OR4C12, LOC100681852, OR52D1, LOC100089750, CSNK1G1, LOC100090511, F6Q9U6_ORNAN, LOC100680588, LOC100087252, F6YEE6_ORNAN, F7G2S8_ORNAN, LOC100074651, F6YBW6_ORNAN, F6Z0C1_ORNAN, LOC100078416, K7E8U6_ORNAN, K7E9M4_ORNAN
Olfactory transduction: OR51E1, LOC100074694, LOC100682251, F7DZT3_ORNAN, LOC100085412, LOC100091337, LOC100089146, GRK2, OR4C12, LOC100681852, OR52D1, CSNK1G1, F6Q9U6_ORNAN, LOC100680588, F7G2S8_ORNAN, LOC100074651, F6YBW6_ORNAN, F6Z0C1_ORNAN, LOC100078416, K7E8U6_ORNAN, K7E9M4_ORNAN
Mostly uncharacterized, incl. G protein-coupled receptor kinase activity, and Casein kinase 1 gamma C-terminal: OR51E1, LOC100074694, LOC100682251, F7DZT3_ORNAN, LOC100089146, GRK2, LOC100681852, CSNK1G1, F6Q9U6_ORNAN, LOC100680588, F7G2S8_ORNAN, LOC100074651, F6YBW6_ORNAN, F6Z0C1_ORNAN, K7E8U6_ORNAN, K7E9M4_ORNAN
Mixed, incl. G protein-coupled receptor kinase activity, and Casein kinase 1 gamma C-terminal: OR51E1, LOC100682251, GRK2, LOC100681852, CSNK1G1, F7G2S8_ORNAN, F6YBW6_ORNAN, F6Z0C1_ORNAN, K7E8U6_ORNAN, K7E9M4_ORNAN
Mixed, incl. Casein kinase 1 gamma C-terminal, and GPCR kinase: OR51E1, LOC100682251, GRK2, CSNK1G1, F7G2S8_ORNAN
Cyclic nucleotide biosynthetic process, and 3,5-cyclic-AMP phosphodiesterase activity: CNR1, ADCY7, F6VVU5_ORNAN, CALM1, CAMK2A, NPPA, F7B4Q8_ORNAN, PDE1A, NPR2, F7C6G4_ORNAN, F7CRK6_ORNAN, ADCY9, F6Q8G6_ORNAN, NPR1, F7EGK7_ORNAN, GUCY2C, ADCY8, F6QH46_ORNAN, GNAS, F7CZ38_ORNAN, F6ZUL7_ORNAN, ADCY2, PDE1C, LOC100078016, NPPC, CALML4, NPR3, ADCY4, CAMK4, CAMK1D, LOC103165382, ADCY6, F6RZ89_ORNAN, F6RYN1_ORNAN, F6X3T4_ORNAN, K7E745_ORNAN, PDE3A, K7E7J5_ORNAN, PDE3B, ADCY3, K7ECF2_ORNAN, K7ED05_ORNAN, K7EE63_ORNAN, K7EEU7_ORNAN, GNAL-2, K7EFF0_ORNAN, ADCY1
Adenylate cyclase activating pathway, and 3,5-cyclic-AMP phosphodiesterase activity: CNR1, ADCY7, F6VVU5_ORNAN, CALM1, CAMK2A, PDE1A, F7CRK6_ORNAN, ADCY9, F6Q8G6_ORNAN, F7EGK7_ORNAN, ADCY8, GNAS, F7CZ38_ORNAN, ADCY2, PDE1C, CALML4, ADCY4, CAMK4, CAMK1D, LOC103165382, ADCY6, F6RZ89_ORNAN, K7E745_ORNAN, PDE3A, K7E7J5_ORNAN, PDE3B, ADCY3, K7ECF2_ORNAN, K7ED05_ORNAN, K7EE63_ORNAN, K7EEU7_ORNAN, GNAL-2, K7EFF0_ORNAN, ADCY1
Adenylate cyclase activating pathway, and 35-cyclic nucleotide phosphodiesterase N-terminal: CNR1, ADCY7, F6VVU5_ORNAN, CALM1, CAMK2A, PDE1A, F7CRK6_ORNAN, ADCY9, F7EGK7_ORNAN, ADCY8, GNAS, ADCY2, PDE1C, CALML4, ADCY4, CAMK4, CAMK1D, LOC103165382, ADCY6, F6RZ89_ORNAN, K7E745_ORNAN, K7E7J5_ORNAN, ADCY3, K7ECF2_ORNAN, K7ED05_ORNAN, K7EE63_ORNAN, GNAL-2, ADCY1
Mixed, incl. Adenylate cyclase activating pathway, and 35-cyclic nucleotide phosphodiesterase N-terminal: CNR1, ADCY7, F6VVU5_ORNAN, CALM1, CAMK2A, PDE1A, F7CRK6_ORNAN, ADCY9, ADCY8, GNAS, ADCY2, PDE1C, CALML4, ADCY4, CAMK4, CAMK1D, LOC103165382, ADCY6, ADCY3, GNAL-2, ADCY1
Adenylate cyclase activating pathway, and Adenylate cyclase-activating dopamine receptor signaling pathway: CNR1, ADCY7, F6VVU5_ORNAN, F7CRK6_ORNAN, ADCY9, ADCY8, GNAS, ADCY2, ADCY4, ADCY6, ADCY3, GNAL-2, ADCY1
Adenylate cyclase activating pathway, and Adenylate cyclase-activating dopamine receptor signaling pathway: ADCY7, ADCY9, ADCY8, GNAS, ADCY3, GNAL-2, ADCY1
Mixed, incl. Domain of unknown function (DUF4440), and Positive regulation of respiratory burst: CALM1, CAMK2A, CAMK4, CAMK1D, LOC103165382
Calcium- and calmodulin-responsive adenylate cyclase activity, and Adenylate cyclase activating pathway: F7EGK7_ORNAN, K7E745_ORNAN, K7E7J5_ORNAN, K7ECF2_ORNAN, K7EE63_ORNAN
